# Tinag
Organism: Mus musculus (translated from human by orthology)
Identifier: Q9WUR0

Regulation collected from pathway and interaction resources:
- Ar (Androgen receptor) regulates transcription of Tinag [HTRIdb; PMID 20610535]